A KEGG organism pathway
Organism: Urbifossiella limnaea (Prokaryotes > Bacteria > Planctomycetota > Urbifossiella)
The steps and any description are KEGG's general ones. This genome's genes are matched to them by orthology.
Only part of this genome's gene assignments is listed here.

## Reaction sequence 1 (genes listed for only part of it)
1) Glycine + NAD+ => ADP-5-ethyl-4-methylthiazole-2-carboxylate. Reaction R12026.
2) ADP-5-ethyl-4-methylthiazole-2-carboxylate => 2-(2-Carboxy-4-methylthiazol-5-yl)ethyl phosphate. Reaction R10711.
3) New starting compound: Aminoimidazole ribotide => 4-Amino-2-methyl-5-(phosphooxymethyl)pyrimidine. Aminoimidazole ribotide + S-Adenosyl-L-methionine <=> 4-Amino-2-methyl-5-(phosphooxymethyl)pyrimidine + 5'-Deoxyadenosine + L-Methionine + Formate + CO (R03472, EC 4.1.99.17). Catalysed by phosphomethylpyrimidine synthase: thiC (ETAA1_22880).
4) 4-Amino-2-methyl-5-(phosphooxymethyl)pyrimidine => 4-Amino-5-hydroxymethyl-2-methylpyrimidine diphosphate. Reaction R04509.
5) 4-Amino-5-hydroxymethyl-2-methylpyrimidine diphosphate + 2-(2-Carboxy-4-methylthiazol-5-yl)ethyl phosphate => Thiamin monophosphate. 4-Amino-5-hydroxymethyl-2-methylpyrimidine diphosphate + 2-(2-Carboxy-4-methylthiazol-5-yl)ethyl phosphate <=> Thiamin monophosphate + Diphosphate + CO2 (R10712, EC 2.5.1.3). Catalysed by thiamine-phosphate pyrophosphorylase: thiE (ETAA1_34010).
6) Thiamin monophosphate => Thiamin diphosphate. ATP + Thiamin monophosphate <=> ADP + Thiamin diphosphate (R00617, EC 2.7.4.16). Catalysed by thiamine-monophosphate kinase: thiL (ETAA1_11110).

## Further reactions
* 1-Deoxy-D-xylulose 5-phosphate + Iminoglycine + Thiocarboxy-[sulfur-carrier protein] => 2-[(2R,5Z)-2-Carboxy-4-methylthiazol-5(2H)-ylidene]ethyl phosphate. 1-Deoxy-D-xylulose 5-phosphate + Iminoglycine + Thiocarboxy-[sulfur-carrier protein] <=> 2-[(2R,5Z)-2-Carboxy-4-methylthiazol-5(2H)-ylidene]ethyl phosphate + Sulfur-carrier protein + 2 H2O (R10247, EC 2.8.1.10). Catalysed by thiazole synthase: thiG (ETAA1_51400).
* Thiamin monophosphate => Thiamine. Thiamin monophosphate + H2O <=> Thiamine + Orthophosphate (R02135, EC 3.1.3.100). Catalysed by ribosome biogenesis GTPase / thiamine phosphate phosphatase: rsgA (ETAA1_63460).
* 4-Amino-5-hydroxymethyl-2-methylpyrimidine diphosphate + 4-Methyl-5-(2-phosphooxyethyl)thiazole => Thiamin monophosphate. 4-Amino-5-hydroxymethyl-2-methylpyrimidine diphosphate + 4-Methyl-5-(2-phosphooxyethyl)thiazole <=> Diphosphate + Thiamin monophosphate (R03223, EC 2.5.1.3). Catalysed by thiamine-phosphate pyrophosphorylase: thiE.
* Thiamin diphosphate => Thiamin monophosphate. Thiamin diphosphate + H2O <=> Thiamin monophosphate + Orthophosphate (R00615, EC 3.6.1.-). Catalysed by ribosome biogenesis GTPase / thiamine phosphate phosphatase: rsgA.
* Thiamin diphosphate => Thiamin triphosphate. Thiamin diphosphate + ADP <=> Thiamin triphosphate + AMP (R11319, EC 2.7.4.3). Catalysed by adenylate kinase: adk (ETAA1_50280).
* D-Glyceraldehyde 3-phosphate + Pyruvate => 1-Deoxy-D-xylulose 5-phosphate. Pyruvate + D-Glyceraldehyde 3-phosphate <=> 1-Deoxy-D-xylulose 5-phosphate + CO2 (R05636, EC 2.2.1.7). Catalysed by 1-deoxy-D-xylulose-5-phosphate synthase: dxs_3 (ETAA1_42300).
* [Enzyme]-cysteine + L-Cysteine => [Enzyme]-S-sulfanylcysteine. [Enzyme]-cysteine + L-Cysteine <=> [Enzyme]-S-sulfanylcysteine + L-Alanine (R07460, EC 2.8.1.7). Catalysed by cysteine desulfurase: iscS (ETAA1_21120), nifS (ETAA1_63690).

The pathway described above: Thiamine metabolism - Urbifossiella limnaea
KEGG pathway uli00730
Class: Metabolism > Metabolism of cofactors and vitamins
